Organism: Ilyomonas limi. Proteins placed by automatic annotation (unreviewed entries).

Sub-pathway: phenylpyruvate from prephenate
Step 1 of 1: prephenate dehydratase (EC 4.2.1.51). Genes: FC093_21310 (A0A4U3KV69)
  prephenate + H(+) = 3-phenylpyruvate + CO2 + H2O [RHEA:21648]

Pathway: L-phenylalanine biosynthesis (amino-acid biosynthesis) in Ilyomonas limi.
